DNA replication in Caenorhabditis brenneri

Class: Genetic information processing. Proteins placed by automatic annotation (unreviewed entries).

Member: ribonucleoside-diphosphate reductase (EC 1.17.4.1). Genes: Cbn-rnr-1 (CAEBREN_15594, G0MJX6)
  a 2'-deoxyribonucleoside 5'-diphosphate + [thioredoxin]-disulfide + H2O = a ribonucleoside 5'-diphosphate + [thioredoxin]-dithiol [RHEA:23252]
